# Cationic antimicrobial peptide (CAMP) resistance - Arachidicoccus terrestris
KEGG pathway atee01503
Organism: Arachidicoccus terrestris (Prokaryotes > Bacteria > Bacteroidota > Arachidicoccus)
Projected from a reference pathway through KEGG orthologs, so not all of it need apply to this organism.
Class: Human Diseases > Drug resistance: antimicrobial

Interactions and regulation (reference wiring, genes placed by orthology)
  Key: -> activation, -| inhibition, => induced expression, =| repressed expression, --- binding, -+- dissociation, ..> indirect effect, -/- lost interaction, ... state change.
  K9M52_03400 [acrA] group (K9M52_03400 [acrA], K9M52_05135 [acrA], K9M52_05225 [acrA], K9M52_10260 [acrA]) --- K9M52_03395 [acrB] group (K9M52_03395 [acrB], K9M52_05130 [acrB], K9M52_05230 [acrB], K9M52_10255 [acrB], K9M52_18130 [acrB])
  the complex of K9M52_03400 [acrA] group + K9M52_03395 [acrB] group --- K9M52_05140 [tolC] group (K9M52_05140 [tolC], K9M52_07465 [tolC], K9M52_15690 [tolC], K9M52_15790 [tolC], K9M52_16830 [tolC], K9M52_17515 [tolC])
  lpxA -> KDO2-lipid A

Genes
  K9M52_13180: N-acetylmuramoyl-L-alanine amidase [K01448; EC 3.5.1.28]
  K9M52_14735: peptidylprolyl isomerase [K03767; EC 5.2.1.8]
  K9M52_03400: efflux RND transporter periplasmic adaptor subunit [K03585]
  K9M52_05135: efflux RND transporter periplasmic adaptor subunit [K03585]
  K9M52_05225: efflux RND transporter periplasmic adaptor subunit [K03585]
  K9M52_10260: efflux RND transporter periplasmic adaptor subunit [K03585]
  K9M52_03395: efflux RND transporter permease subunit [K18138]
  K9M52_05130: multidrug efflux RND transporter permease subunit [K18138]
  K9M52_05230: efflux RND transporter permease subunit [K18138]
  K9M52_10255: efflux RND transporter permease subunit [K18138]
  K9M52_18130: efflux RND transporter permease subunit [K18138]
  K9M52_05140: TolC family protein [K12340]
  K9M52_07465: TolC family protein [K12340]
  K9M52_15690: TolC family protein [K12340]
  K9M52_15790: TolC family protein [K12340]
  K9M52_16830: TolC family protein [K12340]
  K9M52_17515: TolC family protein [K12340]
  lpxA (K9M52_10270): acyl-ACP--UDP-N-acetylglucosamine O-acyltransferase [K00677; EC 2.3.1.129]
